Fatty acid biosynthesis - Diospyros lotus (date-plum)
KEGG pathway dlt00061
Organism: Diospyros lotus (date-plum) (Eukaryotes > Plants > Eudicots > Ebony family)
Genes are placed on KEGG's reference pathway by orthology. The organism may not use every step.
Only part of this genome's gene assignments is listed here.
Class: Metabolism > Lipid metabolism

Fatty acid biosynthesis, elongation (module M00083, complete in this genome):
1) Acetyl-[acyl-carrier protein] + Malonyl-[acyl-carrier protein] => Acetoacetyl-[acp]. Reaction R04355.
2) Acetoacetyl-[acp] <=> (3R)-3-Hydroxybutanoyl-[acyl-carrier protein]. (3R)-3-Hydroxybutanoyl-[acyl-carrier protein] + NADP+ <=> Acetoacetyl-[acp] + NADPH + H+ (R04533, EC 1.1.1.100). Catalysed by 3-oxoacyl-[acyl-carrier protein] reductase: 127789745.
3) (3R)-3-Hydroxybutanoyl-[acyl-carrier protein] <=> But-2-enoyl-[acyl-carrier protein]. Reaction R04428.
4) But-2-enoyl-[acyl-carrier protein] <=> Butyryl-[acp]. Butyryl-[acp] + NADP+ <=> But-2-enoyl-[acyl-carrier protein] + NADPH + H+ (R04430, EC 1.3.1.-). Catalysed by mitochondrial enoyl-[acyl-carrier protein] reductase / trans-2-enoyl-CoA reductase: 127800151.
5) Butyryl-[acp] + Malonyl-[acyl-carrier protein] => 3-Oxohexanoyl-[acp]. Reaction R04952.
6) 3-Oxohexanoyl-[acp] <=> (3R)-3-Hydroxyhexanoyl-[acyl-carrier protein]. (3R)-3-Hydroxyhexanoyl-[acyl-carrier protein] + NADP+ <=> 3-Oxohexanoyl-[acp] + NADPH + H+ (R04953, EC 1.1.1.100). Catalysed by 3-oxoacyl-[acyl-carrier protein] reductase: 127789745.
7) (3R)-3-Hydroxyhexanoyl-[acyl-carrier protein] <=> trans-Hex-2-enoyl-[acp]. Reaction R04954.
8) trans-Hex-2-enoyl-[acp] <=> Hexanoyl-[acp]. Hexanoyl-[acp] + NADP+ <=> trans-Hex-2-enoyl-[acp] + NADPH + H+ (R04956, EC 1.3.1.-). Catalysed by mitochondrial enoyl-[acyl-carrier protein] reductase / trans-2-enoyl-CoA reductase: 127800151.
9) Hexanoyl-[acp] + Malonyl-[acyl-carrier protein] => 3-Oxooctanoyl-[acp]. Reaction R04957.
10) 3-Oxooctanoyl-[acp] <=> (3R)-3-Hydroxyoctanoyl-[acyl-carrier protein]. (3R)-3-Hydroxyoctanoyl-[acyl-carrier protein] + NADP+ <=> 3-Oxooctanoyl-[acp] + NADPH + H+ (R04536, EC 1.1.1.100). Catalysed by 3-oxoacyl-[acyl-carrier protein] reductase: 127789745.
11) (3R)-3-Hydroxyoctanoyl-[acyl-carrier protein] <=> trans-Oct-2-enoyl-[acp]. Reaction R04537.
12) trans-Oct-2-enoyl-[acp] <=> Octanoyl-[acp]. Octanoyl-[acp] + NADP+ <=> trans-Oct-2-enoyl-[acp] + NADPH + H+ (R04959, EC 1.3.1.-). Catalysed by mitochondrial enoyl-[acyl-carrier protein] reductase / trans-2-enoyl-CoA reductase: 127800151.
13) Octanoyl-[acp] + Malonyl-[acyl-carrier protein] => 3-Oxodecanoyl-[acp]. Reaction R04960.
14) 3-Oxodecanoyl-[acp] <=> (3R)-3-Hydroxydecanoyl-[acyl-carrier protein]. (3R)-3-Hydroxydecanoyl-[acyl-carrier protein] + NADP+ <=> 3-Oxodecanoyl-[acp] + NADPH (R04534, EC 1.1.1.100). Catalysed by 3-oxoacyl-[acyl-carrier protein] reductase: 127789745.
15) (3R)-3-Hydroxydecanoyl-[acyl-carrier protein] <=> trans-Dec-2-enoyl-[acp]. Reaction R04535.
16) trans-Dec-2-enoyl-[acp] <=> Decanoyl-[acp]. Decanoyl-[acp] + NADP+ <=> trans-Dec-2-enoyl-[acp] + NADPH + H+ (R04962, EC 1.3.1.-). Catalysed by mitochondrial enoyl-[acyl-carrier protein] reductase / trans-2-enoyl-CoA reductase: 127800151.
17) Decanoyl-[acp] + Malonyl-[acyl-carrier protein] => 3-Oxododecanoyl-[acp]. Reaction R04963.
18) 3-Oxododecanoyl-[acp] <=> (3R)-3-Hydroxydodecanoyl-[acyl-carrier protein]. (3R)-3-Hydroxydodecanoyl-[acyl-carrier protein] + NADP+ <=> 3-Oxododecanoyl-[acp] + NADPH + H+ (R04964, EC 1.1.1.100). Catalysed by 3-oxoacyl-[acyl-carrier protein] reductase: 127789745.
19) (3R)-3-Hydroxydodecanoyl-[acyl-carrier protein] <=> trans-Dodec-2-enoyl-[acp]. Reaction R04965.
20) trans-Dodec-2-enoyl-[acp] <=> Dodecanoyl-[acyl-carrier protein]. Dodecanoyl-[acyl-carrier protein] + NADP+ <=> trans-Dodec-2-enoyl-[acp] + NADPH + H+ (R04725, EC 1.3.1.-). Catalysed by mitochondrial enoyl-[acyl-carrier protein] reductase / trans-2-enoyl-CoA reductase: 127800151.
21) Dodecanoyl-[acyl-carrier protein] + Malonyl-[acyl-carrier protein] => 3-Oxotetradecanoyl-[acp]. Reaction R04726.
22) 3-Oxotetradecanoyl-[acp] <=> (3R)-3-Hydroxytetradecanoyl-[acyl-carrier protein]. (3R)-3-Hydroxytetradecanoyl-[acyl-carrier protein] + NADP+ <=> 3-Oxotetradecanoyl-[acp] + NADPH + H+ (R04566, EC 1.1.1.100). Catalysed by 3-oxoacyl-[acyl-carrier protein] reductase: 127789745.
23) (3R)-3-Hydroxytetradecanoyl-[acyl-carrier protein] <=> trans-Tetradec-2-enoyl-[acp]. Reaction R04568.
24) trans-Tetradec-2-enoyl-[acp] <=> Tetradecanoyl-[acp]. Tetradecanoyl-[acp] + NADP+ <=> trans-Tetradec-2-enoyl-[acp] + NADPH + H+ (R04967, EC 1.3.1.-). Catalysed by mitochondrial enoyl-[acyl-carrier protein] reductase / trans-2-enoyl-CoA reductase: 127800151.
25) Tetradecanoyl-[acp] + Malonyl-[acyl-carrier protein] => 3-Oxohexadecanoyl-[acp]. Reaction R04968.
26) 3-Oxohexadecanoyl-[acp] <=> (3R)-3-Hydroxypalmitoyl-[acyl-carrier protein]. (3R)-3-Hydroxypalmitoyl-[acyl-carrier protein] + NADP+ <=> 3-Oxohexadecanoyl-[acp] + NADPH + H+ (R04543, EC 1.1.1.100). Catalysed by 3-oxoacyl-[acyl-carrier protein] reductase: 127789745.
27) (3R)-3-Hydroxypalmitoyl-[acyl-carrier protein] <=> trans-Hexadec-2-enoyl-[acp]. Reaction R04544.
28) trans-Hexadec-2-enoyl-[acp] <=> Hexadecanoyl-[acp]. Hexadecanoyl-[acp] + NADP+ <=> trans-Hexadec-2-enoyl-[acp] + NADPH + H+ (R04970, EC 1.3.1.-). Catalysed by mitochondrial enoyl-[acyl-carrier protein] reductase / trans-2-enoyl-CoA reductase: 127800151.

Further reactions:
Acetyl-CoA <=> Malonyl-CoA. ATP + Acetyl-CoA + HCO3- <=> ADP + Orthophosphate + Malonyl-CoA (R00742, EC 6.4.1.2). Catalysed by acetyl-CoA carboxylase, biotin carboxylase subunit: 127790744; acetyl-CoA carboxylase carboxyl transferase subunit alpha: 127788644; acetyl-CoA carboxylase carboxyl transferase subunit beta: accD (28482476); acetyl-CoA carboxylase biotin carboxyl carrier protein: 127793173.
Malonyl-CoA => Malonyl-[acyl-carrier protein]. Malonyl-CoA + Acyl-carrier protein <=> CoA + Malonyl-[acyl-carrier protein] (R01626, EC 2.3.1.39). Catalysed by [acyl-carrier-protein] S-malonyltransferase: 127790339.
Hexadecanoic acid => Palmitoyl-CoA. ATP + Hexadecanoic acid + CoA <=> AMP + Palmitoyl-CoA + Diphosphate (R01280, EC 6.2.1.3). Catalysed by long-chain-fatty-acid---CoA ligase: 127813062.
3-Oxoacyl-[acyl-carrier protein] <=> (3R)-3-Hydroxyacyl-[acyl-carrier protein]. (3R)-3-Hydroxyacyl-[acyl-carrier protein] + NADP+ <=> 3-Oxoacyl-[acyl-carrier protein] + NADPH + H+ (R02767, EC 1.1.1.100). Catalysed by 3-oxoacyl-[acyl-carrier protein] reductase: 127789745.
trans-2,3-Dehydroacyl-[acyl-carrier protein] <=> Acyl-[acyl-carrier protein]. Acyl-[acyl-carrier protein] + NADP+ <=> trans-2,3-Dehydroacyl-[acyl-carrier protein] + NADPH + H+ (R01404, EC 1.3.1.-). Catalysed by mitochondrial enoyl-[acyl-carrier protein] reductase / trans-2-enoyl-CoA reductase: 127800151.
3-Oxostearoyl-[acp] <=> (3R)-3-Hydroxyoctadecanoyl-[acyl-carrier protein]. 3-Oxostearoyl-[acp] + NADPH + H+ <=> (3R)-3-Hydroxyoctadecanoyl-[acyl-carrier protein] + NADP+ (R07763, EC 1.1.1.100). Catalysed by 3-oxoacyl-[acyl-carrier protein] reductase: 127789745.
Oleoyl-[acyl-carrier protein] => (9Z)-Octadecenoic acid. Oleoyl-[acyl-carrier protein] + H2O <=> Acyl-carrier protein + (9Z)-Octadecenoic acid (R02814, EC 3.1.2.14). Catalysed by fatty acyl-ACP thioesterase A: 127814186.
Octadecanoyl-[acyl-carrier protein] => Octadecanoic acid. Octadecanoyl-[acyl-carrier protein] + H2O <=> Acyl-carrier protein + Octadecanoic acid (R08163, EC 3.1.2.14). Catalysed by fatty acyl-ACP thioesterase A: 127814186.
Hexadecenoyl-[acyl-carrier protein] => (9Z)-Hexadecenoic acid. Hexadecenoyl-[acyl-carrier protein] + H2O <=> Acyl-carrier protein + (9Z)-Hexadecenoic acid (R08162, EC 3.1.2.14). Catalysed by fatty acyl-ACP thioesterase A: 127814186.
Long-chain fatty acid => Long-chain acyl-CoA. ATP + Long-chain fatty acid + CoA <=> AMP + Diphosphate + Long-chain acyl-CoA (R00390, EC 6.2.1.3). Catalysed by long-chain-fatty-acid---CoA ligase: 127813062.
Malonate => Malonyl-CoA. ATP + Malonate + CoA <=> AMP + Diphosphate + Malonyl-CoA (R12300, EC 6.2.1.76, 6.2.1.-). Catalysed by malonyl-CoA/methylmalonyl-CoA synthetase: 127794980.
Long-chain acyl-[acyl-carrier protein] => Long-chain fatty acid. Long-chain acyl-[acyl-carrier protein] + H2O <=> Acyl-carrier protein + Long-chain fatty acid (R12329, EC 3.1.2.14). Catalysed by fatty acyl-ACP thioesterase A: 127814186.

Modules complete in this genome:
beta-Oxidation, acyl-CoA synthesis (M00086)
Fatty acid biosynthesis, elongation (M00083)
